Menaquinone biosynthesis in Pedobacter ginsengisoli

Class: Quinol/quinone metabolism. Proteins placed by automatic annotation (unreviewed entries).

Sub-pathway: menaquinol from 1,4-dihydroxy-2-naphthoate
Step 2 of 2: demethylmenaquinone methyltransferase (EC 2.1.1.163). Genes: menG (CPT03_22425, A0A2D1UBP7)
  a 2-demethylmenaquinol + S-adenosyl-L-methionine = a menaquinol + S-adenosyl-L-homocysteine + H(+) [RHEA:42640]

Not placed at a step:
Member: futalosine hydrolase (EC 3.2.2.26). Genes: mqnB (CPT03_17650, A0A2D1U968)
  futalosine + H2O = dehypoxanthine futalosine + hypoxanthine [RHEA:25904]
Member: aminodeoxyfutalosine synthase (EC 2.5.1.120). Genes: mqnE (CPT03_09475, A0A2D1U532)
  3-[(1-carboxyvinyl)-oxy]benzoate + S-adenosyl-L-methionine + H2O = 6-amino-6-deoxyfutalosine + hydrogencarbonate + L-methionine + H(+) [RHEA:33075]
Member: 5,8-dihydroxy-2-naphthoate synthase (EC 4.1.99.29). Genes: mqnD (CPT03_17655, A0A2D1U981)
  cyclic dehypoxanthinylfutalosinate = 1,4-dihydroxy-6-naphthoate + dihydroxyacetone [RHEA:33087]
Member: chorismate dehydratase (EC 4.2.1.151). Genes: mqnA (CPT03_09465, A0A2D1U505)
  chorismate = 3-[(1-carboxyvinyl)-oxy]benzoate + H2O [RHEA:40051]
